# Pinene, camphor and geraniol degradation - Brevundimonas vitis
KEGG pathway bvit00907
Organism: Brevundimonas vitis (Prokaryotes > Bacteria > Alphaproteobacteria > Brevundimonas)
Derived from the reference map by orthology, which does not show that the pathway is active here.
Class: Metabolism > Metabolism of terpenoids and polyketides

Reactions:
  3-Hydroxy-3-(4-methylpent-3-en-1-yl)glutaryl-CoA => 7-Methyl-3-oxo-6-octenoyl-CoA. 3-Hydroxy-3-(4-methylpent-3-en-1-yl)glutaryl-CoA <=> 7-Methyl-3-oxo-6-octenoyl-CoA + Acetate (R08090, EC 4.1.3.4). Catalysed by hydroxymethylglutaryl-CoA lyase: JIP62_08750.
  7-Methyl-3-oxo-6-octenoyl-CoA => 5-Methylhex-4-enoyl-CoA. 7-Methyl-3-oxo-6-octenoyl-CoA + CoA <=> 5-Methylhex-4-enoyl-CoA + Acetyl-CoA (R08091, EC 2.3.1.16). Catalysed by acetyl-CoA acyltransferase: JIP62_11210, JIP62_11280, JIP62_12085.
  (2E)-5-Methylhexa-2,4-dienoyl-CoA => 3-Hydroxy-5-methylhex-4-enoyl-CoA. (2E)-5-Methylhexa-2,4-dienoyl-CoA + H2O <=> 3-Hydroxy-5-methylhex-4-enoyl-CoA (R08093, EC 4.2.1.17). Catalysed by 3-hydroxyacyl-CoA dehydrogenase / enoyl-CoA hydratase / 3-hydroxybutyryl-CoA epimerase: JIP62_06825.
  3-Hydroxy-5-methylhex-4-enoyl-CoA => 5-Methyl-3-oxo-4-hexenoyl-CoA. 3-Hydroxy-5-methylhex-4-enoyl-CoA + NAD+ <=> 5-Methyl-3-oxo-4-hexenoyl-CoA + NADH + H+ (R08094, EC 1.1.1.35). Catalysed by 3-hydroxyacyl-CoA dehydrogenase / enoyl-CoA hydratase / 3-hydroxybutyryl-CoA epimerase: JIP62_06825.
  5-Methyl-3-oxo-4-hexenoyl-CoA => 3-Methylcrotonyl-CoA. 5-Methyl-3-oxo-4-hexenoyl-CoA + CoA <=> 3-Methylcrotonyl-CoA + Acetyl-CoA (R08095, EC 2.3.1.16). Catalysed by acetyl-CoA acyltransferase: JIP62_11210, JIP62_11280, JIP62_12085.
  cis-2-Methyl-5-isopropylhexa-2,5-dienoyl-CoA => 3-Hydroxy-2,6-dimethyl-5-methylene-heptanoyl-CoA. cis-2-Methyl-5-isopropylhexa-2,5-dienoyl-CoA + H2O <=> 3-Hydroxy-2,6-dimethyl-5-methylene-heptanoyl-CoA (R06411, EC 4.2.1.17). Catalysed by 3-hydroxyacyl-CoA dehydrogenase / enoyl-CoA hydratase / 3-hydroxybutyryl-CoA epimerase: JIP62_06825.
  trans-2-Methyl-5-isopropylhexa-2,5-dienoyl-CoA => 3-Hydroxy-2,6-dimethyl-5-methylene-heptanoyl-CoA. trans-2-Methyl-5-isopropylhexa-2,5-dienoyl-CoA + H2O <=> 3-Hydroxy-2,6-dimethyl-5-methylene-heptanoyl-CoA (R06412, EC 4.2.1.17). Catalysed by 3-hydroxyacyl-CoA dehydrogenase / enoyl-CoA hydratase / 3-hydroxybutyryl-CoA epimerase: JIP62_06825.
